Secondary Metabolites: Valine and L-Leucine Biosynthesis from Pyruvate (SMP0642375)

Organism: Pseudomonas aeruginosa
Category: Metabolite Pathway / Metabolic
Propagated by homology from SMP0000994

Reactions among these elements:
1. 2 Pyruvic acid => (S)-2-Acetolactate + Carbon dioxide; catalyst: acetolactate synthase
2. 3-Isopropylmalate + NAD => NADH + Hydrogen Ion + 2-Isopropyl-3-oxosuccinate; catalyst: 3-isopropylmalate dehydrogenase
3. 2-Isopropyl-3-oxosuccinate + Hydrogen Ion => Carbon dioxide + Ketoleucine
4. NAD + Coenzyme A + Pyruvic acid => Acetyl-CoA + Carbon dioxide + NADH
5. 3-Methyl-2-oxovaleric acid + Water + Acetyl-CoA => Coenzyme A + Hydrogen Ion + 2-Isopropylmalic acid; catalyst: 2-isopropylmalate synthase

Proteins:
Phosphogluconate dehydratase (edd, Q9HZ45); Branched-chain-amino-acid aminotransferase (ilvE, O86428); 3-isopropylmalate dehydrogenase (leuB, Q9HZA5); Glyoxylate carboligase; Ketol-acid reductoisomerase (NADP(+)); 2-isopropylmalate synthase; 3-isopropylmalate dehydratase; 3-isopropylmalate dehydratase small subunit; Pyruvate dehydrogenase

Genes in the diagram:
CAZ10_08485, ilvH, ilvC, DT376_03090, ALP65_02561, leuD

Compounds and other labels in the diagram:
(R) 2,3-Dihydroxy-3-methylvalerate; (S)-2-Acetolactate; 2-Isopropyl-3-oxosuccinate; 2-Isopropylmalic acid; 3-Hydroxy-3-methyl-2-oxobutanoic acid; 3-Isopropylmalate; 3-isopropylmalate dehydratase; 3-isopropylmalate dehydratase small subunit ; 3-isopropylmalate dehydrogenase ; 3-Methyl-2-oxovaleric acid; Acetyl-CoA; Carbon dioxide; Coenzyme A; Hydrogen Ion; Isopropylmaleate; Ketoleucine; L-Glutamic acid; L-Leucine; L-Valine; NAD; NADH; NADP; NADPH; Oxoglutaric acid; Pyruvic acid; Water

Summary:
The biosynthesis of Valine and L-leucine from pyruvic acid starts with pyruvic acid interacting with a hydrogen ion through a acetolactate synthase / acetohydroxybutanoate synthase resulting in a release of a carbon dioxide, a (S)-2-acetolactate. The latter compound then interacts with a hydrogen ion through a NADPH-driven acetohydroxy acid isomeroreductase resulting in the release of a NADP, a (R) 2,3-dihydroxy-3-methylvalerate. The latter compound is then dehydrated by a dihydroxy acid dehydratase resulting in the release of a water molecule an 3-methyl-2-oxovaleric acid. The 3-methyl-2-oxovaleric acid can produce an L-valine by interacting with a L-glutamic acid through a Valine Transaminase resulting in the release of a Oxoglutaric acid and a L-valine. The 3-methyl-2-oxovaleric acid then interacts with an acetyl-CoA and a water molecule through a 2-isopropylmalate synthase resulting in the release of a hydrogen ion, a Coenzyme A and a 2-Isopropylmalic acid. The isopropylimalic acid is then hydrated by interacting with a isopropylmalate isomerase resulting in a 3-isopropylmalate. This compound then interacts with an NAD driven 3-isopropylmalate dehydrogenase resulting in a NADH, a hydrogen ion and a 2-isopropyl-3-oxosuccinate. The latter compound then interacts with hydrogen ion spontaneously resulting in a carbon dioxide and a ketoleucine. The ketoleucine then interacts with a L-glutamic acid through a branched-chain amino-acid aminotransferase resulting in the oxoglutaric acid and L-leucine.